Vesicle trafficking > post-Golgi trafficking > vesicle tethering > RAB5-RAB7-dependent pathway > RAB5 nucleotide exchange factor (VPS9)
Amborella trichopoda, MapMan bin assignment (PLAZA 5.0)

Identifier: 22.3.4.5.2
Parent bin: Vesicle trafficking > post-Golgi trafficking > vesicle tethering > RAB5-RAB7-dependent pathway

Genes assigned to this bin (4):
ATR0171G023, ATR0495G010, ATR1089G070, ATR1089G130
